A KEGG organism pathway
Organism: Podarcis raffonei (Aeolian wall lizard) (Eukaryotes > Animals > Reptiles > Squamata)
The steps and any description are KEGG's general ones. This genome's genes are matched to them by orthology.

Reactions
- Phenylpyruvate <=> L-Phenylalanine. L-Phenylalanine + 2-Oxoglutarate <=> Phenylpyruvate + L-Glutamate (R00694, EC 2.6.1.1, 2.6.1.5). Catalysed by tyrosine aminotransferase: TAT (128419300); aspartate aminotransferase, cytoplasmic: GOT1L1 (128402868), GOT1 (128414365); aspartate aminotransferase, mitochondrial: GOT2 (128419077).
- Phenylpyruvate => 2-Hydroxyphenylacetate. Phenylpyruvate + Oxygen <=> 2-Hydroxyphenylacetate + CO2 (R01372, EC 1.13.11.27). Catalysed by 4-hydroxyphenylpyruvate dioxygenase: HPD (128404490).
- Phenylacetaldehyde <=> Phenylacetic acid. Phenylacetaldehyde + NAD+ + H2O <=> Phenylacetic acid + NADH + H+ (R02536, EC 1.2.1.5). Catalysed by aldehyde dehydrogenase (NAD(P)+): 128419428.
- Phenylacetaldehyde <=> Phenylacetic acid. Phenylacetaldehyde + NADP+ + H2O <=> Phenylacetic acid + NADPH + H+ (R02537, EC 1.2.1.5). Catalysed by aldehyde dehydrogenase (NAD(P)+): 128419428.
- Phenylpyruvate <=> 2-Hydroxy-3-phenylpropenoate (R01378, EC 5.3.2.1). Catalysed by phenylpyruvate tautomerase: MIF (128403976).
- L-Phenylalanine => Phenylpyruvate. L-Phenylalanine + H2O + Oxygen <=> Phenylpyruvate + Ammonia + Hydrogen peroxide (R00689, EC 1.4.3.2). Catalysed by L-amino-acid oxidase: 128408725, 128408894, 128408900, 128408905.
- L-Phenylalanine => Phenethylamine. L-Phenylalanine <=> Phenethylamine + CO2 (R00699, EC 4.1.1.28). Catalysed by aromatic-L-amino-acid/L-tryptophan decarboxylase: DDC (128399815).
- Phenethylamine <=> Phenylacetaldehyde. Phenethylamine + Oxygen + H2O <=> Phenylacetaldehyde + Ammonia + Hydrogen peroxide (R02613, EC 1.4.3.21, 1.4.3.4). Catalysed by monoamine oxidase: 128413076, MAOB (128413077); primary-amine oxidase: 128400000, 128400002, 128413452, 128413467.
- L-Phenylalanine => L-Tyrosine. Tetrahydrobiopterin + L-Phenylalanine + Oxygen <=> Dihydrobiopterin + L-Tyrosine + H2O (R01795, EC 1.14.16.1). Catalysed by phenylalanine-4-hydroxylase: PAH (128422847).

Name of this pathway: Phenylalanine metabolism - Podarcis raffonei (Aeolian wall lizard)
KEGG pathway praf00360
Class: Metabolism > Amino acid metabolism
